Organism: Cyanidioschyzon merolae
Source: MapMan bin assignment (Mercator4 X4, Ensembl Plants 39)

Genes assigned to this bin (1):
- CYME_CMG179C (RNA polymerase III largest subunit)

MapMan bin: RNA biosynthesis > DNA-dependent RNA polymerase (Pol) complexes > Pol III catalytic subunits > subunit 1
Identifier: 15.1.3.1
Parent bin: RNA biosynthesis > DNA-dependent RNA polymerase (Pol) complexes > Pol III catalytic subunits
